Organism: Cucumis sativus L.
Source: MapMan bin assignment (PLAZA 5.0)

Genes assigned to this bin (1):
- CsaV3_6G014300

MapMan bin: DNA damage response > base excision repair (BER) > DNA ligase (LIG1)
Identifier: 14.5.5
Parent bin: DNA damage response > base excision repair (BER)
